One subsystem of EMBL GEMs Corynebacterium uterequi DSM 45634, a genome-scale metabolic model of Corynebacterium uterequi DSM 45634: 8 reactions and 7 genes.
The model file names no subsystems; reactions are grouped by the subsystem or pathway that their identifiers have in BiGG, VMH, KEGG or MetaCyc, so a group may be only a fragment of its pathway.

1. Glucose 6-phosphate dehydrogenase, EC 1.1.1.49
   D-Glucose 6-phosphate + NADP+ <=> 6-phospho-D-glucono-1,5-lactone + H+ + NADPH  (cytosol)
   Genes: WP_047259617.1

2. 6-phosphogluconolactonase, EC 3.1.1.31
   6-phospho-D-glucono-1,5-lactone + H2O => 6-Phospho-D-gluconate + H+  (cytosol)
   Genes: WP_047259619.1

3. Phosphogluconate dehydrogenase, EC 1.1.1.44
   6-Phospho-D-gluconate + NADP+ => CO2 + NADPH + D-Ribulose 5-phosphate  (cytosol)
   Genes: WP_047260620.1

4. Ribulose 5-phosphate 3-epimerase, EC 5.1.3.1
   D-Ribulose 5-phosphate <=> D-Xylulose 5-phosphate  (cytosol)
   Genes: WP_047260635.1

5. Transketolase, EC 2.2.1.1
   Alpha-D-Ribose 5-phosphate + D-Xylulose 5-phosphate <=> Glyceraldehyde 3-phosphate + Sedoheptulose 7-phosphate  (cytosol)
   Genes: WP_047259615.1

6. Transaldolase, EC 2.2.1.2
   Glyceraldehyde 3-phosphate + Sedoheptulose 7-phosphate <=> D-Erythrose 4-phosphate + D-Fructose 6-phosphate  (cytosol)
   Genes: WP_047259616.1

7. Transketolase, EC 2.2.1.1
   D-Erythrose 4-phosphate + D-Xylulose 5-phosphate <=> D-Fructose 6-phosphate + Glyceraldehyde 3-phosphate  (cytosol)
   Genes: WP_047259615.1

8. Ribose-5-phosphate isomerase, EC 5.3.1.6
   Alpha-D-Ribose 5-phosphate <=> D-Ribulose 5-phosphate  (cytosol)
   Genes: WP_047260036.1

Genes: WP_047259617.1, WP_047260620.1, WP_047259619.1, WP_047260635.1, WP_047260036.1, WP_047259616.1, WP_047259615.1

Subsystem: Pentose phosphate pathway